AGORA2 Bifidobacterium longum subsp longum NCIMB8809: Exchange/demand reaction
Organism: Bifidobacterium longum subsp longum NCIMB8809
160 reactions and 104 genes.

- ATP + H2O → ADP + H+ + phosphate in the cytosol. Demand for ATP, Cytosolic, no gene assigned.
- → DNA replication in the cytosol. DNA replication, encoded by Bifidobacterium_longum_subsp_longum_NCIMB8809__.RAST.CDS.128 and (Bifidobacterium_longum_subsp_longum_NCIMB8809__.RAST.CDS.201 or Bifidobacterium_longum_subsp_longum_NCIMB8809__.RAST.CDS.1511) and Bifidobacterium_longum_subsp_longum_NCIMB8809__.RAST.CDS.1364 and Bifidobacterium_longum_subsp_longum_NCIMB8809__.RAST.CDS.470 and Bifidobacterium_longum_subsp_longum_NCIMB8809__.RAST.CDS.761 and Bifidobacterium_longum_subsp_longum_NCIMB8809__.RAST.CDS.1172 and unknown gene and Bifidobacterium_longum_subsp_longum_NCIMB8809__.RAST.CDS.6 and Bifidobacterium_longum_subsp_longum_NCIMB8809__.RAST.CDS.142 and Bifidobacterium_longum_subsp_longum_NCIMB8809__.RAST.CDS.1171 and Bifidobacterium_longum_subsp_longum_NCIMB8809__.RAST.CDS.1192 and Bifidobacterium_longum_subsp_longum_NCIMB8809__.RAST.CDS.1444 and Bifidobacterium_longum_subsp_longum_NCIMB8809__.RAST.CDS.1108 and unknown gene and Bifidobacterium_longum_subsp_longum_NCIMB8809__.RAST.CDS.1113 and Bifidobacterium_longum_subsp_longum_NCIMB8809__.RAST.CDS.3 and unknown gene and (Bifidobacterium_longum_subsp_longum_NCIMB8809__.RAST.CDS.1267 or Bifidobacterium_longum_subsp_longum_NCIMB8809__.RAST.CDS.1280) and Bifidobacterium_longum_subsp_longum_NCIMB8809__.RAST.CDS.7 and Bifidobacterium_longum_subsp_longum_NCIMB8809__.RAST.CDS.1083 and Bifidobacterium_longum_subsp_longum_NCIMB8809__.RAST.CDS.144 and unknown gene and Bifidobacterium_longum_subsp_longum_NCIMB8809__.RAST.CDS.1.
- → Protein biosynthesis in the cytosol. Protein biosynthesis, encoded by Bifidobacterium_longum_subsp_longum_NCIMB8809__.RAST.CDS.1654 and Bifidobacterium_longum_subsp_longum_NCIMB8809__.RAST.CDS.1710 and Bifidobacterium_longum_subsp_longum_NCIMB8809__.RAST.CDS.1823 and Bifidobacterium_longum_subsp_longum_NCIMB8809__.RAST.CDS.1661 and Bifidobacterium_longum_subsp_longum_NCIMB8809__.RAST.CDS.303 and Bifidobacterium_longum_subsp_longum_NCIMB8809__.RAST.CDS.1675 and Bifidobacterium_longum_subsp_longum_NCIMB8809__.RAST.CDS.1400 and Bifidobacterium_longum_subsp_longum_NCIMB8809__.RAST.CDS.1655 and Bifidobacterium_longum_subsp_longum_NCIMB8809__.RAST.CDS.956 and Bifidobacterium_longum_subsp_longum_NCIMB8809__.RAST.CDS.803 and Bifidobacterium_longum_subsp_longum_NCIMB8809__.RAST.CDS.2007 and Bifidobacterium_longum_subsp_longum_NCIMB8809__.RAST.CDS.1809 and Bifidobacterium_longum_subsp_longum_NCIMB8809__.RAST.CDS.214 and Bifidobacterium_longum_subsp_longum_NCIMB8809__.RAST.CDS.521 and Bifidobacterium_longum_subsp_longum_NCIMB8809__.RAST.CDS.1660 and Bifidobacterium_longum_subsp_longum_NCIMB8809__.RAST.CDS.1401 and Bifidobacterium_longum_subsp_longum_NCIMB8809__.RAST.CDS.1662 and Bifidobacterium_longum_subsp_longum_NCIMB8809__.RAST.CDS.1671 and Bifidobacterium_longum_subsp_longum_NCIMB8809__.RAST.CDS.1458 and Bifidobacterium_longum_subsp_longum_NCIMB8809__.RAST.CDS.1679 and Bifidobacterium_longum_subsp_longum_NCIMB8809__.RAST.CDS.559 and Bifidobacterium_longum_subsp_longum_NCIMB8809__.RAST.CDS.1676 and Bifidobacterium_longum_subsp_longum_NCIMB8809__.RAST.CDS.576 and Bifidobacterium_longum_subsp_longum_NCIMB8809__.RAST.CDS.1715 and unknown gene and Bifidobacterium_longum_subsp_longum_NCIMB8809__.RAST.CDS.1668 and Bifidobacterium_longum_subsp_longum_NCIMB8809__.RAST.CDS.1663 and unknown gene and Bifidobacterium_longum_subsp_longum_NCIMB8809__.RAST.CDS.1623 and Bifidobacterium_longum_subsp_longum_NCIMB8809__.RAST.CDS.1670 and Bifidobacterium_longum_subsp_longum_NCIMB8809__.RAST.CDS.1446 and Bifidobacterium_longum_subsp_longum_NCIMB8809__.RAST.CDS.1801 and Bifidobacterium_longum_subsp_longum_NCIMB8809__.RAST.CDS.1699 and Bifidobacterium_longum_subsp_longum_NCIMB8809__.RAST.CDS.1665 and Bifidobacterium_longum_subsp_longum_NCIMB8809__.RAST.CDS.1667 and Bifidobacterium_longum_subsp_longum_NCIMB8809__.RAST.CDS.1651 and Bifidobacterium_longum_subsp_longum_NCIMB8809__.RAST.CDS.266 and Bifidobacterium_longum_subsp_longum_NCIMB8809__.RAST.CDS.212 and Bifidobacterium_longum_subsp_longum_NCIMB8809__.RAST.CDS.558 and Bifidobacterium_longum_subsp_longum_NCIMB8809__.RAST.CDS.999 and Bifidobacterium_longum_subsp_longum_NCIMB8809__.RAST.CDS.322 and Bifidobacterium_longum_subsp_longum_NCIMB8809__.RAST.CDS.1680 and Bifidobacterium_longum_subsp_longum_NCIMB8809__.RAST.CDS.156 and Bifidobacterium_longum_subsp_longum_NCIMB8809__.RAST.CDS.1674 and Bifidobacterium_longum_subsp_longum_NCIMB8809__.RAST.CDS.1177 and Bifidobacterium_longum_subsp_longum_NCIMB8809__.RAST.CDS.770 and Bifidobacterium_longum_subsp_longum_NCIMB8809__.RAST.CDS.1087 and Bifidobacterium_longum_subsp_longum_NCIMB8809__.RAST.CDS.765 and Bifidobacterium_longum_subsp_longum_NCIMB8809__.RAST.CDS.213 and Bifidobacterium_longum_subsp_longum_NCIMB8809__.RAST.CDS.1685 and Bifidobacterium_longum_subsp_longum_NCIMB8809__.RAST.CDS.1664 and Bifidobacterium_longum_subsp_longum_NCIMB8809__.RAST.CDS.1659 and (Bifidobacterium_longum_subsp_longum_NCIMB8809__.RAST.CDS.1678 or Bifidobacterium_longum_subsp_longum_NCIMB8809__.RAST.CDS.1677) and Bifidobacterium_longum_subsp_longum_NCIMB8809__.RAST.CDS.224 and Bifidobacterium_longum_subsp_longum_NCIMB8809__.RAST.CDS.1669 and Bifidobacterium_longum_subsp_longum_NCIMB8809__.RAST.CDS.291 and Bifidobacterium_longum_subsp_longum_NCIMB8809__.RAST.CDS.522 and Bifidobacterium_longum_subsp_longum_NCIMB8809__.RAST.CDS.200 and Bifidobacterium_longum_subsp_longum_NCIMB8809__.RAST.CDS.202 and Bifidobacterium_longum_subsp_longum_NCIMB8809__.RAST.CDS.1571 and Bifidobacterium_longum_subsp_longum_NCIMB8809__.RAST.CDS.1672 and Bifidobacterium_longum_subsp_longum_NCIMB8809__.RAST.CDS.295 and Bifidobacterium_longum_subsp_longum_NCIMB8809__.RAST.CDS.1673 and Bifidobacterium_longum_subsp_longum_NCIMB8809__.RAST.CDS.1686 and Bifidobacterium_longum_subsp_longum_NCIMB8809__.RAST.CDS.1808 and Bifidobacterium_longum_subsp_longum_NCIMB8809__.RAST.CDS.1666 and Bifidobacterium_longum_subsp_longum_NCIMB8809__.RAST.CDS.1653 and unknown gene and Bifidobacterium_longum_subsp_longum_NCIMB8809__.RAST.CDS.1176 and Bifidobacterium_longum_subsp_longum_NCIMB8809__.RAST.CDS.1711 and Bifidobacterium_longum_subsp_longum_NCIMB8809__.RAST.CDS.203 and Bifidobacterium_longum_subsp_longum_NCIMB8809__.RAST.CDS.1531 and unknown gene and Bifidobacterium_longum_subsp_longum_NCIMB8809__.RAST.CDS.1908 and unknown gene and Bifidobacterium_longum_subsp_longum_NCIMB8809__.RAST.CDS.38 and Bifidobacterium_longum_subsp_longum_NCIMB8809__.RAST.CDS.1605.
- → RNA transcription in the cytosol. RNA transcription, encoded by unknown genes and Bifidobacterium_longum_subsp_longum_NCIMB8809__.RAST.CDS.302 and Bifidobacterium_longum_subsp_longum_NCIMB8809__.RAST.CDS.269 and unknown gene and Bifidobacterium_longum_subsp_longum_NCIMB8809__.RAST.CDS.409 and Bifidobacterium_longum_subsp_longum_NCIMB8809__.RAST.CDS.1114 and Bifidobacterium_longum_subsp_longum_NCIMB8809__.RAST.CDS.405 and Bifidobacterium_longum_subsp_longum_NCIMB8809__.RAST.CDS.1643 and Bifidobacterium_longum_subsp_longum_NCIMB8809__.RAST.CDS.408 and Bifidobacterium_longum_subsp_longum_NCIMB8809__.RAST.CDS.2006 and Bifidobacterium_longum_subsp_longum_NCIMB8809__.RAST.CDS.1652 and Bifidobacterium_longum_subsp_longum_NCIMB8809__.RAST.CDS.1995.
Boundary reactions, cytosol, leaves the system: 4-Hydroxy-benzyl alcohol; 5-deoxyribose; 5-Methylthio-D-ribose; glycolaldehyde; Menaquinol 7; Menaquinol 8.
Boundary reactions, cytosol, both ways: 4,5-dihydroxy-2,3-pentanedione; Produced biomass; Peptidoglycan polymer (n-1 subunits); 5,6-Dimethylbenzimidazole.
Boundary reactions, extracellular space, both ways: (S)-propane-1,2-diol; meso-2,6-Diaminoheptanedioate; 4-Aminobutanoate; 4-Aminobenzoate; 5-Methyltetrahydrofolate; chenodeoxycholate; lithocholate; taurolithocholate; glycolithocholate; Glycodeoxycholic Acid; Valeric Acid; Acetate; Acetaldehyde; N-acetyl-D-glucosamine; Adenine; Adenosylcobalamin; L-alanyl-L-aspartate; L-alanyl-L-glutamine; L-alanyl-L-glutamate; L-alanylglycine; L-alanyl-L-histidine; L-alanyl-L-leucine; L-alanyl-L-threonine; L-arabinose; Larch arabinogalactan; Arabinotriose; Arbutin; L-arginine; Biotin; n-butylamine; calcium(2+); Cob(I)alamin; Cadmium; L-cysteinylglycine; Cholate; Chloride; Carbon dioxide; Co2+; Cu2+; L-cysteine; deoxycholic acid; Dextrin; glycochenodeoxycholate; Dimethylamine; 2-deoxy-D-ribose; Ethanol; Fe2+; Fe3+; Folate; Formate; D-Fructose; Fumarate; D-Galactose; D-Galactosamine; galactitol; D-Glucosamine; glycocholate; D-glucose; D-glucuronate; Glycine; Glycyl-L-asparagine; Glycyl-L-aspartate; Glycerol; Gly-Cys; Glycyl-L-glutamine; Glycyl-L-glutamate; Glycylleucine; Glycyl-L-methionine; Glycylphenylalanine; Glycylproline; Glycyl-L-tyrosine; proton; Water; Hydrogen sulfide; Hg2+; L-histidine; Hypoxanthine; L-isoleucine; Isomaltose, Brachiose; potassium; Kestose (2 fru, 1 glc inulin-type fructo-oligosaccharide); Kestopentaose (4 fru, 1 glc inulin-type fructo-oligosaccharide); Kestotetraose (3 fru, 1 glc inulin-type fructo-oligosaccharide); L-lactate; Lactose; L-leucine; Maltose; Maltohexaose; maltotriose; D-Mannose; mannotriose (beta-1,4); Melibiose; D-Methionine; L-methionine; L-methionyl-L-alanine; L-methionine-R-sulfoxide; L-Methionine Sulfoxide; magnesium; Mn2+; D-Mannitol; Menaquinone 7; Menaquinone 8; Sodium; Ammonium; Nitrate; L-Norvaline; O2; octadecanoate (n-C18:0); Lead; 2-phenylethanamine; L-phenylalanine; Protoheme; hydrogenphosphate; Diphosphate; L-proline; Pyridoxamine; Pyridoxal; Pyridoxine; Raffinose; D-ribose; Riboflavin; L-Rhamnose; Salicin; D-glucitol; L-serine; sulfate; Spermidine; Stachyose; Succinate; Sucrose; Taurine; taurocholate; taurochenodeoxycholate; Taurodeoxycholic acid; 5,6,7,8-Tetrahydrofolate; Thiamin; Trehalose; L-tryptophan; D-Turanose; L-tyrosine; Urea; L-valine; Xanthine; aldehydo-D-xylose; Xylooligosaccharide, xylotetraose; Zinc.